A KEGG organism pathway
Organism: Treponema brennaborense (Prokaryotes > Bacteria > Spirochaetota > Treponema)
Projected from a reference pathway through KEGG orthologs, so not all of it need apply to this organism.

Reaction sequence 1:
1) L-Serine => O-Acetyl-L-serine. L-Serine + Acetyl-CoA <=> O-Acetyl-L-serine + CoA (R00586, EC 2.3.1.30). Catalysed by serine O-acetyltransferase: Trebr_2309.
2) O-Acetyl-L-serine + Hydrogen sulfide => L-Cysteine. O-Acetyl-L-serine + Hydrogen sulfide <=> L-Cysteine + Acetate (R00897, EC 2.5.1.47). Catalysed by cysteine synthase: Trebr_0504.

Further reactions:
3'-Phosphoadenylyl sulfate => Adenylyl sulfate. 3'-Phosphoadenylyl sulfate + H2O <=> Adenylyl sulfate + Orthophosphate (R00508, EC 3.1.3.7). Catalysed by bifunctional oligoribonuclease and PAP phosphatase NrnA: Trebr_1540.
L-Homoserine => O-Succinyl-L-homoserine. Succinyl-CoA + L-Homoserine <=> CoA + O-Succinyl-L-homoserine (R01777, EC 2.3.1.46). Catalysed by homoserine O-succinyltransferase/O-acetyltransferase: Trebr_2110.

Compounds on the reference map, across all species:
Acetate; Succinate; 3'-Phosphoadenylyl sulfate; Adenosine 3',5'-bisphosphate; Sulfate; L-Serine; L-Methionine; Acetaldehyde; Sulfur; Sulfite; L-Cysteine; L-Homocysteine; Adenylyl sulfate; Taurine; L-Homoserine; Hydrogen sulfide; Thiosulfate; Methanethiol; Acrylic acid; Dimethyl sulfide; Propenoyl-CoA; O-Acetyl-L-serine; 3-Hydroxypropanoate; O-Succinyl-L-homoserine; 4-Methylthio-2-oxobutanoic acid; Trithionate; Tetrathionate; S-Methyl-L-methionine; 2-(Methylthio)ethanesulfonate; S,S-Dimethyl-beta-propiothetin; 3-(Methylthio)propanoate; Dimethyl sulfone; Dimethyl sulfoxide; Methanesulfonic acid; Alkanesulfonate; S-Sulfanylglutathione; Polysulfide; 3-(Methylthio)propanoyl-CoA; 3-(Methylthio)acryloyl-CoA; (2R)-2-Hydroxy-4-(methylsulfanyl)butanoate; (2R)-4-(Dimethylsulfaniumyl)-2-hydroxybutanoate; Protein-trisulfide; 3-Aminopropyl(dimethyl)sulfanium; 3-Dimethylsulfoniopropionaldehyde

Name of this pathway: Sulfur metabolism - Treponema brennaborense
KEGG pathway tbe00920
Class: Metabolism > Energy metabolism

Sulfur is an essential element for life and the metabolism of organic sulfur compounds plays an important role in the global sulfur cycle. Sulfur occurs in various oxidation states ranging from +6 in sulfate to -2 in sulfide (H2S). Sulfate reduction can occur in both an energy consuming assimilatory pathway and an energy producing dissimilatory pathway. The assimilatory pathway, which is found in a wide range of organisms, produces reduced sulfur compounds for the biosynthesis of S-containing amino acids and does not lead to direct excretion of sulfide. In the dissimilatory pathway, which is restricted to obligatory anaerobic bacterial and archaeal lineages, sulfate (or sulfur) is the terminal electron acceptor of the respiratory chain producing large quantities of inorganic sulfide. Both pathways start from the activation of sulfate by reaction with ATP to form adenylyl sulfate (APS). In the assimilatory pathway APS is converted to 3'-phosphoadenylyl sulfate (PAPS) and then reduced to sulfite, and sulfite is further reduced to sulfide by the assimilatory sulfite reductase. In the dissimilatory pathway APS is directly reduced to sulfite, and sulfite is further reduced to sulfide by the dissimilatory sulfite reductase. The capacity for oxidation of sulfur is quite widespread among bacteria and archaea, comprising phototrophs and chemolithoautotrophs. The SOX (sulfur-oxidation) system is a well-known sulfur oxidation pathway and is found in both photosynthetic and non-photosynthetic sulfur-oxidizing bacteria. Green sulfur bacteria and purple sulfur bacteria carry out anoxygenic photosynthesis with reduced sulfur compounds such as sulfide and elemental sulfur, as well as thiosulfate (in some species with the SOX system), as the electron donor for photoautotrophic growth. In some chemolithoautotrophic sulfur oxidizers (such as Thiobacillus denitrificans), it has been suggested that dissimilatory sulfur reduction enzymes operate in the reverse direction, forming a sulfur oxidation pathway from sulfite to APS and then to sulfate.

Modules complete in this genome:
Cysteine biosynthesis, serine => cysteine (M00021)

Related pathways:
Glycine, serine and threonine metabolism; Cysteine and methionine metabolism; Propanoate metabolism; Methane metabolism; Other carbon fixation pathways
